Selenocysteinyl-tRNA(Sec) biosynthesis in Gillisella taibaishanensis

Class: Aminoacyl-tRNA biosynthesis. Proteins placed by automatic annotation (unreviewed entries).

Sub-pathway: L-seryl-tRNA(Sec) from L-serine and tRNA(Sec)
Step 1 of 1: serine--tRNA ligase (EC 6.1.1.11). Genes: serS (BJF91_18200, A0A1Q9A375)
  tRNA(Ser) + L-serine + ATP = L-seryl-tRNA(Ser) + AMP + diphosphate + H(+) [RHEA:12292]
  tRNA(Sec) + L-serine + ATP = L-seryl-tRNA(Sec) + AMP + diphosphate + H(+) [RHEA:42580]
